Amino sugar and nucleotide sugar metabolism - Ruegeria pomeroyi
KEGG pathway sil00520
Organism: Ruegeria pomeroyi (Prokaryotes > Bacteria > Alphaproteobacteria > Ruegeria)
The steps and any description are KEGG's general ones. This genome's genes are matched to them by orthology.
Class: Metabolism > Carbohydrate metabolism

UDP-MurNAc biosynthesis, Fru-6P => UDP-MurNAc (module M00995, complete in this genome)
1. D-Fructose 6-phosphate => D-Glucosamine 6-phosphate. L-Glutamine + D-Fructose 6-phosphate <=> L-Glutamate + D-Glucosamine 6-phosphate (R00768, EC 2.6.1.16). Catalysed by glutamine---fructose-6-phosphate transaminase (isomerizing): SPO1843, glmS (SPOA0140).
2. D-Glucosamine 6-phosphate <=> alpha-D-Glucosamine 1-phosphate. alpha-D-Glucosamine 1-phosphate <=> D-Glucosamine 6-phosphate (R02060, EC 5.4.2.10). Catalysed by phosphoglucosamine mutase: glmM (SPO1364).
3. alpha-D-Glucosamine 1-phosphate => N-Acetyl-alpha-D-glucosamine 1-phosphate. Acetyl-CoA + alpha-D-Glucosamine 1-phosphate <=> CoA + N-Acetyl-alpha-D-glucosamine 1-phosphate (R05332, EC 2.3.1.157). Catalysed by bifunctional UDP-N-acetylglucosamine pyrophosphorylase / glucosamine-1-phosphate N-acetyltransferase: glmU (SPO2797).
4. N-Acetyl-alpha-D-glucosamine 1-phosphate => UDP-N-acetyl-alpha-D-glucosamine. UTP + N-Acetyl-alpha-D-glucosamine 1-phosphate <=> Diphosphate + UDP-N-acetyl-alpha-D-glucosamine (R00416, EC 2.7.7.23). Catalysed by bifunctional UDP-N-acetylglucosamine pyrophosphorylase / glucosamine-1-phosphate N-acetyltransferase: glmU.
5. UDP-N-acetyl-alpha-D-glucosamine => UDP-N-acetyl-3-(1-carboxyvinyl)-D-glucosamine. Phosphoenolpyruvate + UDP-N-acetyl-alpha-D-glucosamine <=> UDP-N-acetyl-3-(1-carboxyvinyl)-D-glucosamine + Orthophosphate (R00660, EC 2.5.1.7). Catalysed by UDP-N-acetylglucosamine 1-carboxyvinyltransferase: murA (SPOA0137).
6. UDP-N-acetyl-3-(1-carboxyvinyl)-D-glucosamine => UDP-N-acetylmuramate. UDP-N-acetylmuramate + NAD+ <=> UDP-N-acetyl-3-(1-carboxyvinyl)-D-glucosamine + NADH + H+ (R03191, EC 1.3.1.98). Catalysed by UDP-N-acetylmuramate dehydrogenase: murB (SPO1200). Alternatively: UDP-N-acetylmuramate + NADP+ <=> UDP-N-acetyl-3-(1-carboxyvinyl)-D-glucosamine + NADPH + H+ (R03192, EC 1.3.1.98). Catalysed by UDP-N-acetylmuramate dehydrogenase: murB.

UDP-MurNAc biosynthesis, anhMurNAc => UDP-MurNAc (module M00996, partly present)
1. 1,6-Anhydro-N-acetyl-beta-muramate => N-Acetylmuramic acid 6-phosphate. ATP + 1,6-Anhydro-N-acetyl-beta-muramate + H2O <=> ADP + N-Acetylmuramic acid 6-phosphate (R12755, EC 2.7.1.170). Catalysed by anhydro-N-acetylmuramic acid kinase: SPO2483.
2. N-Acetylmuramic acid 6-phosphate => N-Acetylmuramate. Reaction R11785. No gene is listed for this step.
3. N-Acetylmuramate => N-Acetylmuramic acid alpha-1-phosphate. N-Acetylmuramate + ATP <=> N-Acetylmuramic acid alpha-1-phosphate + ADP (R11024, EC 2.7.1.221). Catalysed by N-acetylmuramate 1-kinase: SPO3870.
4. N-Acetylmuramic acid alpha-1-phosphate => UDP-N-acetylmuramate. N-Acetylmuramic acid alpha-1-phosphate + UTP <=> UDP-N-acetylmuramate + Diphosphate (R11025, EC 2.7.7.99). Catalysed by N-acetyl-alpha-D-muramate 1-phosphate uridylyltransferase: SPO3871.

UDP-Glc biosynthesis, Glc => UDP-Glc (module M00549, partly present)
1. alpha-D-Glucose => alpha-D-Glucose 6-phosphate. ATP + alpha-D-Glucose <=> ADP + alpha-D-Glucose 6-phosphate (R01786, EC 2.7.1.2). Catalysed by glucokinase: SPO0864.
2. alpha-D-Glucose 6-phosphate <=> D-Glucose 1-phosphate. D-Glucose 1-phosphate <=> alpha-D-Glucose 6-phosphate (R00959, EC 5.4.2.2). Catalysed by phosphomannomutase / phosphoglucomutase: algC (SPO0946).
3. D-Glucose 1-phosphate <=> UDP-glucose. Reaction R00289. No gene is listed for this step.

Further reactions
  D-Mannose 6-phosphate <=> D-Mannose 1-phosphate (R01818, EC 5.4.2.8). Catalysed by phosphomannomutase / phosphoglucomutase: algC.
  UDP-glucose <=> UDP-alpha-D-galactose (R00291, EC 5.1.3.2). Catalysed by UDP-glucose 4-epimerase: SPO0796.
  N-Acetyl-D-glucosamine 6-phosphate => D-Glucosamine 6-phosphate. N-Acetyl-D-glucosamine 6-phosphate + H2O <=> D-Glucosamine 6-phosphate + Acetate (R02059, EC 3.5.1.25). Catalysed by N-acetylglucosamine-6-phosphate deacetylase: nagA (SPO1844).
  N-Acetyl-D-glucosamine => N-Acetyl-alpha-D-glucosamine 1-phosphate. N-Acetyl-D-glucosamine + ATP <=> N-Acetyl-alpha-D-glucosamine 1-phosphate + ADP (R08968, EC 2.7.1.162, 2.7.1.-). Catalysed by N-acetylmuramate 1-kinase: SPO3870.
  D-Glucosamine => D-Glucosamine 6-phosphate. ATP + D-Glucosamine <=> ADP + D-Glucosamine 6-phosphate (R01961, EC 2.7.1.8). Catalysed by glucosamine kinase: SPO1841.
  Chitobiose => N-Acetyl-D-glucosamine. Chitobiose + H2O <=> 2 N-Acetyl-D-glucosamine (R00022, EC 3.2.1.52). Catalysed by beta-N-acetylhexosaminidase: SPO2502.
  N-Acetylmuramic acid 6-phosphate <=> N-Acetyl-D-glucosamine 6-phosphate. (R)-Lactate + N-Acetyl-D-glucosamine 6-phosphate <=> N-Acetylmuramic acid 6-phosphate + H2O (R08555, EC 4.2.1.126). Catalysed by N-acetylmuramic acid 6-phosphate etherase: SPO1840.
  alpha-D-Glucose 6-phosphate <=> beta-D-Fructose 6-phosphate (R02740, EC 5.3.1.9). Catalysed by glucose-6-phosphate isomerase: pgi (SPO2046).
  alpha-D-Glucose 6-phosphate <=> D-Fructose 6-phosphate (R13199, EC 5.3.1.9). Catalysed by glucose-6-phosphate isomerase: pgi.
  D-Mannose => D-Mannose 6-phosphate. Protein N(pi)-phospho-L-histidine + D-Mannose <=> Protein histidine + D-Mannose 6-phosphate (R02630, EC 2.7.1.191). Catalysed by mannose PTS system EIIA component: SPO0714.
  D-Fructose => D-Fructose 6-phosphate. ATP + D-Fructose <=> ADP + D-Fructose 6-phosphate (R00760, EC 2.7.1.4). Catalysed by fructokinase: cscK (SPOA0276).

Compounds on the reference map, across all species
UDP-glucose; D-Glucose; UDP-N-acetyl-alpha-D-glucosamine; UDP-alpha-D-galactose; D-Fructose 6-phosphate; D-Fructose; GDP-mannose; D-Glucose 1-phosphate; CMP-N-acetylneuraminate; N-Acetyl-D-glucosamine; D-Mannose; UDP-glucuronate; D-Xylose; UDP-D-xylose; D-Glucuronate; UDP-N-acetyl-D-galactosamine; D-Arabinose; L-Arabinose; alpha-D-Glucose; N-Acetylneuraminate; D-Mannose 6-phosphate; GDP-L-fucose; D-Glucosamine; D-Galacturonate; D-Glucosamine 6-phosphate; N-Acetyl-D-glucosamine 6-phosphate; GDP-glucose; alpha-D-Galactose 1-phosphate; Chitin; ADP-glucose; CDP-glucose; UDP-D-galacturonate; D-Mannose 1-phosphate; N-Acetyl-D-mannosamine; alpha-D-Glucose 6-phosphate; Pectin; Chitosan; UDP-L-arabinose; GDP-D-mannuronate; alpha-D-Galactose; Ferricytochrome b5; Ferrocytochrome b5; L-Fucose; UDP-N-acetylmuramate; N-Acetyl-D-galactosamine; UDP-N-acetyl-D-mannosamine; CDP-4-dehydro-6-deoxy-D-glucose; GDP-4-dehydro-6-deoxy-D-mannose; UDP-apiose; Chitobiose; CDP-abequose; UDP-L-rhamnose; GDP-L-galactose; 1,4-beta-D-Xylan; Arabinan; N-Acetylmuramate; GDP-6-deoxy-D-talose; L-Fucose 1-phosphate; GDP-6-deoxy-D-mannose; N-Glycoloyl-neuraminate; CDP-3,6-dideoxy-D-glucose; CDP-3,6-dideoxy-D-mannose; CMP-N-glycoloylneuraminate; UDP-alpha-D-galactofuranose; beta-L-Arabinose 1-phosphate; 1-Phospho-alpha-D-galacturonate; UDP-4-dehydro-6-deoxy-D-glucose; N-Acetyl-D-mannosamine 6-phosphate; CDP-4-dehydro-3,6-dideoxy-D-glucose; N-Acetyl-alpha-D-glucosamine 1-phosphate; UDP-N-acetyl-2-amino-2-deoxy-D-glucuronate; UDP-2-acetamido-4-dehydro-2,6-dideoxyglucose; UDP-2-acetamido-4-amino-2,4,6-trideoxy-alpha-D-glucose; UDP-N-acetyl-3-(1-carboxyvinyl)-D-glucosamine; D-Glucuronate 1-phosphate; D-Glucosaminide; alpha-D-Glucosamine 1-phosphate; UDP-N-acetyl-D-mannosaminouronate; N-Acetylneuraminate 9-phosphate; D-Galactosamine 6-phosphate; UDP-6-sulfoquinovose; UDP-N-acetyl-D-galactosaminuronic acid; GDP-L-gulose; UDP-L-Ara4N; UDP-L-Ara4FN; UDP-L-Ara4O; Undecaprenyl phosphate alpha-L-Ara4FN; Undecaprenyl phosphate alpha-L-Ara4N; alpha-D-Arabinopyranose 1-phosphate; N-Acetylmuramic acid 6-phosphate; GDP-D-arabinopyranose; CDP-4-dehydro-3,6-dideoxy-D-glucose epimer; CDP-ascarylose; UDP-4-keto-rhamnose; N-Acetyl-alpha-D-galactosamine 1-phosphate; UDP-L-arabinofuranose; UDP-2,3-diacetamido-2,3-dideoxy-alpha-D-glucuronate; UDP-2,3-diacetamido-2,3-dideoxy-alpha-D-mannuronate; 1,6-Anhydro-N-acetyl-beta-muramate; UDP-2-acetamido-2,6-dideoxy-beta-L-arabino-hexos-4-ulose; UDP-4-amino-4,6-dideoxy-N-acetyl-beta-L-altrosamine; UDP-2,4-bis(acetamido)-2,4,6-trideoxy-beta-L-altropyranose; 2,4-Bis(acetamido)-2,4,6-trideoxy-beta-L-altropyranose; Pseudaminic acid; CMP-pseudaminic acid; UDP-N,N'-diacetylbacillosamine; UDP-2-acetamido-3-amino-2,3-dideoxy-alpha-D-glucuronate; UDP-2-acetamido-2-deoxy-alpha-D-ribo-hex-3-uluronate; N,N'-Diacetyllegionaminate; CMP-N,N'-diacetyllegionaminate; 2,4-Diacetamido-2,4,6-trideoxy-D-mannopyranose; GDP-4-amino-4,6-dideoxy-alpha-D-mannose; GDP-4-acetamido-4,6-dideoxy-alpha-D-mannose; 3-Deoxy-D-glycero-D-galacto-non-2-ulopyranosonate; N-Acetylmuramic acid alpha-1-phosphate; 3-Deoxy-D-glycero-D-galacto-non-2-ulopyranosonate 9-phosphate; CMP-3-deoxy-D-glycero-D-galacto-non-2-ulopyranosonate; alpha-D-Galactosamine 1-phosphate

Modules complete in this genome
  UDP-GlcNAc biosynthesis, prokaryotes, Fru-6P => UDP-GlcNAc (M00909)
  UDP-MurNAc biosynthesis, Fru-6P => UDP-MurNAc (M00995)

Related pathways
  Glycolysis / Gluconeogenesis; Pentose and glucuronate interconversions; Fructose and mannose metabolism; Galactose metabolism; Ascorbate and aldarate metabolism; Starch and sucrose metabolism; Lipopolysaccharide biosynthesis; Peptidoglycan biosynthesis
